TCA cycle in Klebsiella aerogenes KCTC 2190

Genome GCF_000215745.1 (Gammaproteobacteria); 15 of 16 orthologous groups present.

- GltA, Citrate synthase (COG0372; EC 2.3.3.16): EAE_RS14405 (WP_015367676.1, 427 aa)
  oxaloacetate + acetyl-CoA + H2O = citrate + CoA + H(+)
- AcnA, Aconitase A (COG1048; EC 4.2.1.3): EAE_RS11120 (WP_015704357.1, 761 aa), EAE_RS21570 (WP_015705737.1, 890 aa)
  citrate = D-threo-isocitrate
- AcnB, Aconitase B (COG1049; EC 4.2.1.3): EAE_RS11625 (WP_015704419.1, 865 aa)
  citrate = D-threo-isocitrate
- Icd, Isocitrate dehydrogenase (COG0538; EC 1.1.1.42): EAE_RS16865 (WP_015705065.1, 416 aa)
  D-threo-isocitrate + NADP(+) = 2-oxoglutarate + CO2 + NADPH
- LeuB, Isocitrate dehydrogenase (COG0473; EC 1.1.1.42): EAE_RS11395 (WP_015368262.1, 363 aa), EAE_RS16155 (WP_015704976.1, 361 aa)
  D-threo-isocitrate + NADP(+) = 2-oxoglutarate + CO2 + NADPH
- SucA, 2-oxoglutarate dehydrogenase complex, dehydrogenase (E1) component (COG0567; EC 1.2.4.2): EAE_RS14430 (WP_015367672.1, 935 aa)
  N(6)-[(R)-lipoyl]-L-lysyl-[protein] + 2-oxoglutarate + H(+) = N(6)-[(R)-S(8)-succinyldihydrolipoyl]-L-lysyl-[protein] + CO2
- SucD, Succinyl-CoA synthetase, alpha subunit (COG0074; EC 6.2.1.5): EAE_RS13510 (WP_015704654.1, 515 aa), EAE_RS14445 (WP_015367669.1, 289 aa)
  succinate + ATP + CoA = succinyl-CoA + ADP + phosphate
- SucC, Succinyl-CoA synthetase, beta subunit (COG0045; EC 6.2.1.5): EAE_RS14440 (WP_015367670.1, 388 aa)
  succinate + ATP + CoA = succinyl-CoA + ADP + phosphate
- SdhA, Succinate dehydrogenase, flavoprotein subunit (COG1053; EC 1.3.5.1): EAE_RS09425 (WP_015704157.1, 596 aa), EAE_RS14280 (WP_015704752.1, 467 aa), EAE_RS14420 (WP_015367673.1, 588 aa), EAE_RS18515 (WP_015705270.1, 925 aa)
  a quinone + succinate = fumarate + a quinol
- SdhB/FrdB, Succinate dehydrogenase, Fe-S protein subunit (COG0479; EC 1.3.5.1): EAE_RS09420 (WP_015704156.1, 244 aa), EAE_RS14425 (WP_008805686.1, 238 aa)
  a quinone + succinate = fumarate + a quinol
- TtdA, Fumarate hydratase class I, N-terminal domain (COG1951; EC 4.2.1.2): EAE_RS04640 (WP_015703619.1, 299 aa), EAE_RS18355 (WP_015705248.1, 548 aa), EAE_RS18505 (WP_015705268.1, 550 aa)
  (S)-malate = fumarate + H2O
- FumA, Fumarate hydratase class I, C-terminal domain (COG1838; EC 4.2.1.2): EAE_RS04635 (WP_015703618.1, 205 aa), EAE_RS18355 (WP_015705248.1, 548 aa), EAE_RS18505 (WP_015705268.1, 550 aa)
  (S)-malate = fumarate + H2O
- FumC, Fumarase hydratase, class II (COG0114; EC 4.2.1.2): EAE_RS18365 (WP_015705251.1, 466 aa)
  (S)-malate = fumarate + H2O
- Mdh, Malate dehydrogenase (COG0039; EC 1.1.1.37): EAE_RS04660 (WP_015369475.1, 312 aa)
  (S)-malate + NAD(+) = oxaloacetate + NADH + H(+)
- AllD, Malate dehydrogenase (COG2055; EC 1.1.1.37): EAE_RS10605 (WP_015704302.1, 338 aa), EAE_RS17755 (WP_015705181.1, 363 aa)
  (S)-malate + NAD(+) = oxaloacetate + NADH + H(+)
Not found in this genome: IcdM (COG2838)
